Quorum sensing - Halobacillus salinarum
KEGG pathway hsan02024
Organism: Halobacillus salinarum (Prokaryotes > Bacteria > Bacilli > Halobacillus)
Derived from the reference map by orthology, which does not show that the pathway is active here.
Class: Cellular Processes > Cellular community - prokaryotes

Quorum sensing (QS) is a regulatory system that allows bacteria to share information about cell density and adjust gene expression accordingly. All QS bacteria produce and release chemical signal molecules called autoinducers (AIs) that increase in concentration as a function of cell density. The most commonly studied AIs belong to one of the following three categories: acylated homoserine lactones, also referred to as AI-1, used by Gram-negative bacteria; peptide signals, used by Gram-positive bacteria; and AI-2, used by both Gram-negative and Gram-positive bacteria. QS can be divided into at least 4 steps: production of AIs by the bacterial cell; release of AIs, either actively or passively, into the surrounding environment; recognition of AIs by specific receptors; and leading to changes in gene regulation once they exceed a threshold concentration. The processes controlled by QS include virulence, competence, conjugation, antibiotic production, motility, sporulation, and biofilm formation.

[Interactions and regulation (reference wiring, genes placed by orthology)]
- MUN89_17590 [luxS] is linked to R-THMF (relation type not given).
- MUN89_10015 [comP]/MUN89_18960 [comP] activates MUN89_10020 [comA]/MUN89_18955 [comA] by phosphorylation.
- MUN89_05090 [spo0F] activates spo0A by phosphorylation.
- MUN89_10295 [spo0B] activates spo0A by phosphorylation.

[Genes]
- MUN89_17590: S-ribosylhomocysteine lyase [K07173; EC 4.4.1.21]
- hfq (MUN89_13560): RNA chaperone Hfq [K03666]
- MUN89_04210: aminodeoxychorismate/anthranilate synthase component II [K01658; EC 4.1.3.27]
- MUN89_09960: AMP-binding protein [K01897; EC 6.2.1.3]
- MUN89_16430: fatty acid--CoA ligase family protein [K01897; EC 6.2.1.3]
- ribD (MUN89_04770): bifunctional diaminohydroxyphosphoribosylaminopyrimidine deaminase/5-amino-6-(5-phosphoribosylamino)uracil reductase RibD [K11752; EC 3.5.4.26, 1.1.1.193]
- MUN89_00745: peptide ABC transporter substrate-binding protein [K15580]
- MUN89_02120: peptide ABC transporter substrate-binding protein [K15580]
- MUN89_16140: peptide ABC transporter substrate-binding protein [K15580]
- MUN89_16135: ABC transporter permease [K15581]
- MUN89_16120: ABC transporter ATP-binding protein [K15583]
- MUN89_16115: ATP-binding cassette domain-containing protein [K10823]
- MUN89_16935: ABC transporter substrate-binding protein [K02035]
- MUN89_20260: glutathione ABC transporter substrate-binding protein [K02035]
- MUN89_16930: ABC transporter permease [K02033]
- MUN89_20270: ABC transporter permease [K02033]
- MUN89_04935: ABC transporter permease subunit [K02034]
- MUN89_16925: ABC transporter permease [K02034]
- MUN89_20265: ABC transporter permease [K02034]
- MUN89_20665: ABC transporter permease subunit [K02034]
- MUN89_16920: ABC transporter ATP-binding protein [K02031]
- MUN89_20255: ABC transporter ATP-binding protein [K02031]
- MUN89_06670: ATP-binding cassette domain-containing protein [K02032]
- MUN89_20250: dipeptide ABC transporter ATP-binding protein [K02032]
- spoIIIJ (MUN89_01945): YidC family membrane integrase SpoIIIJ [K03217]
- yidC (MUN89_17130): membrane protein insertase YidC [K03217]
- MUN89_18970: polyprenyl synthetase family protein [K02251]
- MUN89_10015: ATP-binding protein [K07680; EC 2.7.13.3]
- MUN89_18960: hypothetical protein [K07680; EC 2.7.13.3]
- MUN89_10020: response regulator transcription factor [K07691]
- MUN89_18955: response regulator transcription factor [K07691]
- MUN89_16420: competence protein ComK [K02250]
- secDF (MUN89_10400): protein translocase subunit SecDF [K12257]
- secE (MUN89_01220): preprotein translocase subunit SecE [K03073]
- secG (MUN89_08130): preprotein translocase subunit SecG [K03075]
- secY (MUN89_01045): preprotein translocase subunit SecY [K03076]
- yajC (MUN89_10370): preprotein translocase subunit YajC [K03210]
- secA (MUN89_07365): preprotein translocase subunit SecA [K03070; EC 7.4.2.8]
- ffh (MUN89_14120): signal recognition particle protein [K03106; EC 3.6.5.4]
- MUN89_07250: response regulator transcription factor [K07692]
- MUN89_05090: response regulator [K02490]
- MUN89_10295: Spo0B domain-containing protein [K06375; EC 2.7.-.-]
- spo0A (MUN89_11315): sporulation transcription factor Spo0A [K07699]
- MUN89_20765: M4 family metallopeptidase [K08777; EC 3.4.24.-]
- MUN89_03770: helix-turn-helix domain-containing protein [K20480]
- MUN89_04265: transcriptional regulator [K20480]
- MUN89_04350: helix-turn-helix domain-containing protein [K20480]
- MUN89_05055: helix-turn-helix domain-containing protein [K20480]

[Compounds on the reference map, across all species]
Oxygen; Orthophosphate; Sulfate; Succinate semialdehyde; 4-Aminobutanoate; L-Noradrenaline; L-Adrenaline; L-Fucose; N-Butyryl-L-homoserine lactone; N-(3-Oxooctanoyl)homoserine lactone; N-Heptanoylhomoserine lactone; N-(3-Hydroxy-7-cis-tetradecenoyl)homoserine lactone; 2-Heptyl-3-hydroxy-quinolone; AI-2; 3',5'-Cyclic diGMP; CAI-1; N-Acyl-L-homoserine lactone; cis-11-Methyl-2-dodecenoic acid; 2-Heptyl-4(1H)-quinolone; N-(4-Coumaroyl)-L-homoserine lactone; (4S)-4-Hydroxy-5-phosphooxypentane-2,3-dione; N-(3-Hydroxybutanoyl)-L-homoserine lactone; N-Hexanoyl-L-homoserine lactone; N-(3-Oxohexanoyl)-L-homoserine lactone; N-Octanoyl-L-homoserine lactone; N-3-Hydroxyoctanoyl-L-homoserine lactone; N-3-Oxo-dodecanoyl-L-homoserine lactone; cis-2-Dodecenoic acid; AIP-1; CSP; CSP; Blp; SHP2; SHP3; cCF10; iCF10; cAD1; iAD1; ComX pheromone; PhrA pentapeptide; PhrC pentapeptide; PhrE pentapeptide; PhrF pentapeptide; PhrG pentapeptide; PhrH pentapeptide; PhrK pentapeptide; NprX peptide; PapR peptide; AIP-2; AIP-3; AIP-4; AgrD peptide; AgrD1 peptide; GBAP; R-THMF

[Related pathways]
- Flagellar assembly
